Glyoxylate Metabolism in Mycobacterium intermedium DSM 44049
Subsystem of EMBL GEMs Mycobacterium intermedium DSM 44049, a genome-scale metabolic model of Mycobacterium intermedium DSM 44049. It holds 4 reactions and 2 genes.
The model file names no subsystems; reactions are grouped by the subsystem or pathway that their identifiers have in BiGG, VMH, KEGG or MetaCyc, so a group may be only a fragment of its pathway.

1. Glycerate kinase (GLYCK), EC 2.7.1.31
   ATP + (R)-Glycerate => 3-Phospho-D-glycerate + ADP + H+  (cytosol)
   Genes: WP_069420049.1

2. Glycolate dehydrogenase (NAD) (GLYCLTDx), EC 1.1.1.79
   Glyoxylate + H+ + NADH => Glycolate + NAD+  (cytosol)
   Genes: WP_069418035.1

3. Glycolate dehydrogenase (NADP) (GLYCLTDy), EC 1.1.1.79
   Glyoxylate + H+ + NADPH => Glycolate + NADP+  (cytosol)
   Genes: WP_069418035.1

4. OXACOAL, EC 6.2.1.8
   ATP + CoA + Oxalate => AMP + Oxalyl-CoA + Diphosphate  (cytosol)